2-deoxy-D-ribose 1-phosphate degradation in Schaalia georgiae F0490

Class: Carbohydrate degradation. Proteins placed by automatic annotation (unreviewed entries).

Sub-pathway: D-glyceraldehyde 3-phosphate and acetaldehyde from 2-deoxy-alpha-D-ribose 1-phosphate
Step 2 of 2: deoxyribose-phosphate aldolase (EC 4.1.2.4). Genes: deoC (HMPREF1317_1284, J0XS59)
  2-deoxy-D-ribose 5-phosphate = D-glyceraldehyde 3-phosphate + acetaldehyde [RHEA:12821]
